Phytoene biosynthesis in Streptomyces chartreusis NRRL 3882

Class: Carotenoid biosynthesis. Proteins placed by automatic annotation (unreviewed entries).

Other members. Genes: crtM_1 (SCNRRL3882_1092, A0A2N9B2R1)
